Organism: Solidesulfovibrio fructosivorans JJ]. Proteins placed by automatic annotation (unreviewed entries).

Sub-pathway: phosphatidylethanolamine from CDP-diacylglycerol
Step 2 of 2: phosphatidylserine decarboxylase (EC 4.1.1.65). Genes: psd (DesfrDRAFT_3976, E1K276)
  a 1,2-diacyl-sn-glycero-3-phospho-L-serine + H(+) = a 1,2-diacyl-sn-glycero-3-phosphoethanolamine + CO2 [RHEA:20828]

Pathway: phosphatidylethanolamine biosynthesis (phospholipid metabolism) in Solidesulfovibrio fructosivorans JJ].
